# Coenzyme metabolism > tetrapyrrol biosynthesis > protoporphyrin IX formation > coproporphyrinogen III oxidase activities > oxygen-independent coproporphyrinogen III oxidase (HemN)

Organism: Helianthus annuus
Source: MapMan bin assignment (PLAZA 5.0)

Genes assigned to this bin (1):
- HanXRQChr05g0154751

Identifier: 7.12.4.2.2
Parent bin: Coenzyme metabolism > tetrapyrrol biosynthesis > protoporphyrin IX formation > coproporphyrinogen III oxidase activities
